plant sterol biosynthesis

Organism: Solanum lycopersicum
Source: LycoCyc Gramene table (computationally predicted pathway/genome database)
The source copy stores no step order; order and directions below are inferred from shared metabolites.

Steps:
[epoxysqualene biosynthesis]
1. 2 (2E,6E)-farnesyl diphosphate <=> presqualene diphosphate + diphosphate (EC 2.5.1.21; 2.5.1.21-RXN)
   enzyme: farnesyl-diphosphate farnesyltransferase, encoded by SGN-U570494
   enzyme: squalene synthase, encoded by SGN-U598501
2. presqualene diphosphate + NAD(P)H + H+ => squalene + NAD(P)+ + diphosphate (EC 2.5.1.21; RXN66-281)
   enzyme: farnesyl-diphosphate farnesyltransferase, encoded by SGN-U570494
   enzyme: squalene synthase, encoded by SGN-U598501
3. squalene + dioxygen + a reduced [NADPH-hemoprotein reductase] => (3S)-2,3-epoxy-2,3-dihydrosqualene + H2O + an oxidized [NADPH-hemoprotein reductase] (EC 1.14.14.17; SQUALENE-MONOOXYGENASE-RXN)
   enzyme: Squalene monooxygenase, encoded by SGN-U575864, SGN-U590155, SGN-U580062, SGN-U590509
4. (3S)-2,3-epoxy-2,3-dihydrosqualene => cycloartenol (EC 5.4.99.8; CYCLOARTENOL-SYNTHASE-RXN)
   enzyme: Cycloartenol synthase, encoded by SGN-U592524, SGN-U583188, SGN-U583572, SGN-U586113, SGN-U578333, SGN-U578140
5. S-adenosyl-L-methionine + cycloartenol => H+ + S-adenosyl-L-homocysteine + 24-methylenecycloartanol (EC 2.1.1.41; RXN-4021)
   enzyme: Cycloartenol-C-24-methyltransferase, encoded by SGN-U569287
   enzyme: Cycloartenol-C-24-methyltransferase 1, encoded by SGN-U574339
6. 24-methylenecycloartanol + NADH + dioxygen + H+ => 4α-hydroxymethyl,4β,14α-dimethyl-9β,19-cyclo-5α-ergost-24(24^1)-en-3β-ol + NAD+ + H2O (EC 1.14.13; RXN-11926)
   no enzyme is linked to this step in the database
7. 4α-hydroxymethyl,4β,14α-dimethyl-9β,19-cyclo-5α-ergost-24(24^1)-en-3β-ol + NADH + dioxygen + H+ => 4α-formyl,4β,14α-dimethyl-9β,19-cyclo-5α-ergost-24(24^1)-en-3β-ol + NAD+ + 2 H2O (EC 1.14.13; RXN-11925)
   no enzyme is linked to this step in the database
8. 4α-formyl,4β,14α-dimethyl-9β,19-cyclo-5α-ergost-24(24^1)-en-3β-ol + NADH + dioxygen => 4α-carboxy-4β,14α-dimethyl-9β,19-cyclo-5α-ergost-24(24^1)-en-3β-ol + NAD+ + H2O (EC 1.14.13; RXN-11927)
   no enzyme is linked to this step in the database
9. 4α-carboxy-4β,14α-dimethyl-9β,19-cyclo-5α-ergost-24(24^1)-en-3β-ol + NAD+ => cycloeucalenone + NADH + CO2 (EC 1.1.1.eh; RXN-11928)
   no enzyme is linked to this step in the database
10. cycloeucalenone + NADPH + H+ => cycloeucalenol + NADP+ (EC 1.1.1.270; RXN-11929)
   no enzyme is linked to this step in the database
11. cycloeucalenol => obtusifoliol (EC 5.5.1.9; CYCLOEUCALENOL-CYCLOISOMERASE-RXN)
   enzyme: Cycloeucalenol cycloisomerase, encoded by SGN-U564289, SGN-U564290
12. obtusifoliol + 3 dioxygen + 3 reduced [NADPH-hemoprotein reductase] => 4α-methyl-5α-ergosta-8,14,24(28)-trien-3β-ol + formate + 4 H2O + 3 oxidized [NADPH-hemoprotein reductase] + H+ (EC 1.14.14.154; 1.14.13.70-RXN)
   enzyme: Cytochrome P450 51 (Fragment), encoded by SGN-U594338
   enzyme: Cytochrome P450 51, encoded by SGN-U583117
13. 4α-methyl-5α-ergosta-8,14,24(28)-trien-3β-ol + NADPH + H+ => 4α-methyl-5α-ergosta-8,24-dien-3β-ol + NADP+ (EC 1.3.1.70; RXN-4144)
   enzyme: Delta(14)-sterol reductase, encoded by SGN-U582281
14. 4α-methyl-5α-ergosta-8,24-dien-3β-ol => 24-methylenelophenol (EC 5.3.3.5; RXN-4161)
   enzyme: Probable 3-beta-hydroxysteroid-Delta(8),Delta(7)-isomerase, encoded by SGN-U571338
15. S-adenosyl-L-methionine + 24-methylenelophenol => H+ + 24-ethylidenelophenol + S-adenosyl-L-homocysteine (EC 2.1.1.143; 2.1.1.143-RXN)
   enzyme: 24-methylenesterol C-methyltransferase 2, encoded by SGN-U581138, SGN-U580045, SGN-U578173, SGN-U577184
16. 24-ethylidenelophenol + NADH + dioxygen + H+ => 4α-hydroxymethyl-stigmasta-7,24(24^1)-dien-3β-ol + NAD+ + H2O (EC 1.14.13; RXN-11935)
   no enzyme is linked to this step in the database
17. 4α-hydroxymethyl-stigmasta-7,24(24^1)-dien-3β-ol + NADH + dioxygen + H+ => 4α-formyl-stigmasta-7,24(24^1)-dien-3β-ol + NAD+ + 2 H2O (EC 1.14.13; RXN-11936)
   no enzyme is linked to this step in the database
18. 4α-formyl-stigmasta-7,24(24^1)-dien-3β-ol + NADH + dioxygen => 4α-carboxy-stigmasta-7,24(24^1)-dien-3β-ol + NAD+ + H2O (EC 1.14.13; RXN-11937)
   no enzyme is linked to this step in the database
19. 4α-carboxy-stigmasta-7,24(24^1)-dien-3β-ol + NAD+ => avenastenone + NADH + CO2 (EC 1.1.1.eh; RXN-11938)
   no enzyme is linked to this step in the database
20. avenastenone + NADPH + H+ => avenasterol + NADP+ (EC 1.1.1.270; RXN-11939)
   no enzyme is linked to this step in the database
21. avenasterol + 2 ferrocytochrome b5 + dioxygen + 2 H+ => 5-dehydroavenasterol + 2 ferricytochrome b5 + 2 H2O (EC 1.14.19.20; RXN-4209)
   no enzyme is linked to this step in the database
22. 5-dehydroavenasterol + NADPH + H+ => isofucosterol + NADP+ (EC 1.3.1.21; RXN-4210)
   enzyme: 7-dehydrocholesterol reductase, encoded by SGN-U563524, SGN-U594788, SGN-U563525
23. isofucosterol => Δ24-25-sitosterol (RXN-4221)
   no enzyme is linked to this step in the database
24. Δ24-25-sitosterol + H+ + NADPH => sitosterol + NADP+ (RXN-4224)
   no enzyme is linked to this step in the database
25. sitosterol + a reduced [NADPH-hemoprotein reductase] + dioxygen => stigmasterol + an oxidized [NADPH-hemoprotein reductase] + 2 H2O (EC 1.14.19.41; RXN-4243)
   no enzyme is linked to this step in the database
26. 24-methylenelophenol + dioxygen + NADH + H+ => 4α-hydroxymethyl-ergosta-7,24(24^1)-dien-3β-ol + NAD+ + H2O (EC 1.14.13; RXN-11930)
   no enzyme is linked to this step in the database
   follows step 14
27. 4α-hydroxymethyl-ergosta-7,24(24^1)-dien-3β-ol + dioxygen + NADH + H+ => 4α-formyl-ergosta-7,24(24^1)-dien-3β-ol + NAD+ + 2 H2O (EC 1.14.13; RXN-11931)
   no enzyme is linked to this step in the database
28. 4α-formyl-ergosta-7,24(24^1)-dien-3β-ol + dioxygen + NADH => 4α-carboxy-ergosta-7,24(24^1)-dien-3β-ol + NAD+ + H2O (EC 1.14.13; RXN-11932)
   no enzyme is linked to this step in the database
29. 4α-carboxy-ergosta-7,24(24^1)-dien-3β-ol + NAD+ => episterone + NADH + CO2 (EC 1.1.1.eh; RXN-11933)
   no enzyme is linked to this step in the database
30. episterone + NADPH + H+ => episterol + NADP+ (EC 1.1.1; RXN-11934)
   no enzyme is linked to this step in the database
31. episterol + dioxygen + 2 ferrocytochrome b5 + 2 H+ => ergosta-5,7,24(28)-trien-3β-ol + 2 H2O + 2 ferricytochrome b5 (EC 1.14.19.20; RXN3O-218)
   no enzyme is linked to this step in the database
32. ergosta-5,7,24(28)-trien-3β-ol + NADPH + H+ => 24-methylenecholesterol + NADP+ (EC 1.3.1.21; RXN-707)
   enzyme: 7-dehydrocholesterol reductase, encoded by SGN-U563524, SGN-U594788, SGN-U563525
33. 24-methylenecholesterol => 24-methyldesmosterol (RXN-4222)
   no enzyme is linked to this step in the database
34. 24-methyldesmosterol + a reduced two electron carrier => 24-epi-campesterol + an oxidized electron carrier (EC 1.3; RXN-8353)
   no enzyme is linked to this step in the database
35. 24-epi-campesterol + NADPH + H+ + dioxygen => brassicasterol + NADP+ + 2 H2O (EC 1.14.19.41; RXN-8352)
   no enzyme is linked to this step in the database
36. H+ + 24-methyldesmosterol + NADPH => campesterol + NADP+ (EC 1.3; RXN-708)
   no enzyme is linked to this step in the database
   follows step 33
37. campesterol + NADP+ => H+ + crinosterol + NADPH (EC 1.3.1; RXN-4242)
   no enzyme is linked to this step in the database

Genes (27): SGN-U570494, SGN-U598501, SGN-U575864, SGN-U590155, SGN-U580062, SGN-U590509, SGN-U592524, SGN-U583188, SGN-U583572, SGN-U586113, SGN-U578333, SGN-U578140, SGN-U569287, SGN-U574339, SGN-U564289, SGN-U564290, SGN-U594338, SGN-U583117, SGN-U582281, SGN-U571338, SGN-U581138, SGN-U580045, SGN-U578173, SGN-U577184, SGN-U563524, SGN-U594788, SGN-U563525

Identifier: PWY-2541
Pathway class: Triterpenoid Biosynthesis; Sterol Biosynthesis
Sub-pathways: epoxysqualene biosynthesis
Linked pathways: (2E,6E)-farnesyl diphosphate -> trans,trans-farnesyl diphosphate biosynthesis; campesterol -> brassinosteroid biosynthesis II -> brassinosteroid biosynthesis I
Evidence in the reference record: experimental
References: PMID 15377227, 9927639, 15078327, 10356290, 12215500, 11319028, 12100483

Summary (from the reference record of this pathway):
General Background Sterols are isoprenoid-derived molecules that have essential functions in eukaryotes in general, and in higher plants in particular. In vertebrates cholesterol is by far the major sterol, whereas a mixture of various sterols is present in higher plants: sitosterol (usually predominant), stigmasterol, campesterol, isofucosterol, brassicasterol and cholesterol. Sterols are present in three forms: free sterols (the major form with a free 3β-hydroxyl), steryl esters and steryl glucosides. Free sterols are integral components of the membrane lipid bilayer and thus interact with some molecular species of phosphoglycero(sphingo) lipids. The extent of this interaction plays a functional role in the regulation of membrane fluidity and permeability. Sterols have also been shown to play important roles in embryonic development of vertebrates and the formation of membrane microdomains (rafts), which may constitute signaling centers for multiple pathways [PMID 11278759]. Finally, sterols are precursors of compounds with a high physiological activity such as brassinosteroids, an important class of plant hormones involved in growth and development [PMID 8602526], ecdysteroids in invertebrates [PMID 7791536] and plants, and antheridiol and oogoniols, sexual pheromones of aquatic fungi belonging to the saprolegniale class [PMID 1913877]. In plants: The sterol biosynthesis pathway is essentially linear until reaching 24-methylene lophenol, with a bifurcation downstream of this compound that results in two main pathways leading to 24-methyl- and 24-ethyl-sterols. The simplicity of this pathway is essentially due to i) the relatively high substrate specificity of most enzymes from the postsqualene segment of the biosynthetic chain and ii) to the channeling of substrates/products through microdomains of the endoplasmic reticulum [PMID 15377227]. A number of minor sterols have been detected suggesting that in addition to the main sterol biosynthesis pathway depicted here a number of side pathways exist. Those compounds remain largely undetected until sterol biosynthesis inhibitors are used or genes encoding various enzymes of the biosynthesis pathways are mutated. Our knowledge of the sterol biosynthesis pathway in plants results largely from the study of Arabidopsis thaliana mutants and through detecting the accumulated intermediates and/or functional complementation of the mutant phenotypes with wild type genes. Key Notes on the Enzymes: i) Of the many enzymes involved in the sterol biosynthesis pathway, very few have been purified to homogeneity. Nonetheless many genes encoding those proteins have been cloned in Arabidopsis and have been expressed in heterologous systems where the substrate specificity of the corresponding enzymes has been assessed (see individual comments on particular enzymes). ii) One of the major rate-limiting steps of this pathway is the C-24 methylation of cycloartenol catalyzed by sterol methyltransferases 1 (SMT1). iii) The obtusifoliol 14α-demethylase OBT14DM (CYP51) from Zea mays (corn) has been described as a major potential herbicide target.
